Fatty Acid Metabolism in Leptospira biflexa serovar Patoc strain Patoc 1 Paris
Subsystem of EMBL GEMs Leptospira biflexa serovar Patoc strain Patoc 1 Paris, a genome-scale metabolic model of Leptospira biflexa serovar Patoc strain Patoc 1 Paris. It holds 4 reactions and 2 genes.
The model file names no subsystems; reactions are grouped by the subsystem or pathway that their identifiers have in BiGG, VMH, KEGG or MetaCyc, so a group may be only a fragment of its pathway.

1. Palmitoyl CoA desaturase  n C160CoA   n C161CoA, EC 1.14.19.1
   H+ + NADPH + O2 + Palmitoyl-CoA (n-C16:0CoA) => 2 H2O + Hexadecenoyl-CoA (n-C16:1CoA) + NADP+  (cytosol)
   Genes: WP_012390028.1 or WP_041769894.1

2. Stearoyl CoA desaturase  n C180CoA   n C181CoA, EC 1.14.19.1
   H+ + NADPH + O2 + Stearoyl-CoA (n-C18:0CoA) => 2 H2O + NADP+ + Octadecenoyl-CoA (n-C18:1CoA)  (cytosol)
   Genes: WP_041769894.1

3. PLIPA1E160, EC 3.1.1.32
   H2O + Phosphatidylethanolamine (dihexadecanoyl, n-C16:0) => 2-Acyl-sn-glycero-3-phosphoethanolamine (n-C16:0) + H+ + Hexadecanoate (n-C16:0)  (cytosol)

4. PLIPA1E180, EC 3.1.1.32
   H2O + Phosphatidylethanolamine (dioctadecanoyl, n-C18:0) => 2-Acyl-sn-glycero-3-phosphoethanolamine (n-C18:0) + H+ + Octadecanoate (n-C18:0)  (cytosol)